# Nucleotide metabolism > purines > ribonucleotide (RN) anabolism > adenylosuccinate synthetase (PUR11)

Organism: Lotus japonicus
Source: MapMan bin assignment (MapMan store resource 543)

Genes assigned to this bin (1):
- lotjagi1g1v0721600

Identifier: 6.1.1.10
Parent bin: Nucleotide metabolism > purines > ribonucleotide (RN) anabolism
